One subsystem of EMBL GEMs Clostridium acidisoli DSM 12555, a genome-scale metabolic model of Clostridium acidisoli DSM 12555: 3 reactions and 2 genes.
The model file names no subsystems; reactions are grouped by the subsystem or pathway that their identifiers have in BiGG, VMH, KEGG or MetaCyc, so a group may be only a fragment of its pathway.

reaction | equation | compartment | EC | gene rule | PMID
Glycerate kinase | ATP + (R)-Glycerate -> 3-Phospho-D-glycerate + ADP + H+ | cytosol | 2.7.1.31 | WP_084116621.1 | -
Glycolate dehydrogenase (NAD) | Glyoxylate + H+ + NADH -> Glycolate + NAD+ | cytosol | 1.1.1.79 | WP_084117306.1 | -
Glycolate dehydrogenase (NADP) | Glyoxylate + H+ + NADPH -> Glycolate + NADP+ | cytosol | 1.1.1.79 | WP_084117306.1 | -

Subsystem: Glyoxylate Metabolism